# mc2r
Organism: Xenopus tropicalis

Ligands in cell-cell communication lists:
asip: listed by ConnectomeDB2025; inferred from the human pair; PMID 9058374
pomc: listed by ConnectomeDB2025; inferred from the human pair; PMID 12213892